Organism: Brassica rapa
Source: MapMan bin assignment (PLAZA 5.0)

Genes assigned to this bin (3):
- BraA03t12461Z
- BraA05t23142Z
- BraSC141t45625Z

MapMan bin: Cell cycle organisation > organelle division > mitochondrion and peroxisome division > PEX11-repression factor (FHA3)
Identifier: 13.6.2.6
Parent bin: Cell cycle organisation > organelle division > mitochondrion and peroxisome division
